MapMan bin: Protein modification > lipidation > glycophosphatidylinositol (GPI) anchor addition > GPI pre-assembly > mannosyltransferase-III (PIG-B)
Species: Solanum tuberosum
Database: MapMan bin assignment (PLAZA 5.0)
Identifier: 18.3.4.1.5
Parent bin: Protein modification > lipidation > glycophosphatidylinositol (GPI) anchor addition > GPI pre-assembly

Genes assigned to this bin (1):
- LOC102588538 (GPI mannosyltransferase 3)
